Pathway: Benzoate degradation - Clostridium felsineum DSM 794
KEGG pathway cfb00362
Organism: Clostridium felsineum DSM 794 (Prokaryotes > Bacteria > Clostridia > Clostridium)
The steps and any description are KEGG's general ones. This genome's genes are matched to them by orthology.
Class: Metabolism > Xenobiotics biodegradation and metabolism

## Reactions
  2-Oxo-2,3-dihydrofuran-5-acetate => 3-Oxoadipate. 2-Oxo-2,3-dihydrofuran-5-acetate + H2O <=> 3-Oxoadipate (R02991, EC 3.1.1.24). Catalysed by 3-oxoadipate enol-lactonase: mhpC (CLFE_021510).
  2-Hydroxymuconate <=> gamma-Oxalocrotonate (R03966, EC 5.3.2.6). Catalysed by 4-oxalocrotonate tautomerase: CLFE_024750, CLFE_024830.
  2-Carboxy-2,5-dihydro-5-oxofuran-2-acetate <=> 2-Oxo-2,3-dihydrofuran-5-acetate. 2-Carboxy-2,5-dihydro-5-oxofuran-2-acetate <=> 2-Oxo-2,3-dihydrofuran-5-acetate + CO2 (R03470, EC 4.1.1.44). Catalysed by 4-carboxymuconolactone decarboxylase: CLFE_024650, CLFE_026950.
  (S)-3-Hydroxybutanoyl-CoA => Acetoacetyl-CoA. (S)-3-Hydroxybutanoyl-CoA + NADP+ <=> Acetoacetyl-CoA + NADPH + H+ (R01976, EC 1.1.1.157). Catalysed by 3-hydroxybutyryl-CoA dehydrogenase: mmgB (CLFE_011200), hbd (CLFE_013030).
  Acetoacetyl-CoA => Acetyl-CoA. 2 Acetyl-CoA <=> CoA + Acetoacetyl-CoA (R00238, EC 2.3.1.9). Catalysed by acetyl-CoA C-acetyltransferase: thlA (CLFE_010380).
  2,6-Dihydroxybenzoate => Resorcinol. 2,6-Dihydroxybenzoate <=> Resorcinol + CO2 (R11353, EC 4.1.1.103). Catalysed by gamma-resorcylate decarboxylase: CLFE_027800, CLFE_035600.

## Compounds on the reference map, across all species
Pyruvate; Acetyl-CoA; Oxaloacetate; Acetaldehyde; Catechol; Succinyl-CoA; Phenol; 4-Hydroxybenzoate; Benzoate; 2,3-Dihydroxybenzoate; 3,4-Dihydroxybenzoate; Acetoacetyl-CoA; Benzoyl-CoA; Glutaryl-CoA; Hydroquinone; 3-Hydroxybenzoate; 2-Hydroxy-2,4-pentadienoate; 2,5-Dihydroxybenzoate; 2-Hydroxymuconate semialdehyde; 3-Oxoadipate; Crotonoyl-CoA; Pimeloyl-CoA; (S)-3-Hydroxybutanoyl-CoA; 3-Carboxy-cis,cis-muconate; 2-Carboxy-2,5-dihydro-5-oxofuran-2-acetate; Benzene; Resorcinol; 2-Maleylacetate; 3-Oxoadipyl-CoA; Glutaconyl-1-CoA; cis,cis-Muconate; 2-Hydroxymuconate; 4-Methoxybenzoate; Benzene-1,2,4-triol; 4-Hydroxybenzoyl-CoA; gamma-Oxalocrotonate; 2-Oxo-2,3-dihydrofuran-5-acetate; 4-Hydroxy-2-oxopentanoate; 2-Pyrone-4,6-dicarboxylate; 3-Hydroxy-cis,cis-muconate; 4-Oxocyclohexanecarboxylate; cis-1,2-Dihydrobenzene-1,2-diol; 4-Carboxy-4-hydroxy-2-oxoadipate; (1E,3E)-4-Hydroxybuta-1,3-diene-1,2,4-tricarboxylate; trans-4-Hydroxycyclohexanecarboxylate; (1E)-4-Oxobut-1-ene-1,2,4-tricarboxylate; 3-Carboxy-2-hydroxymuconate semialdehyde; 4-Carboxy-2-hydroxymuconate semialdehyde; 3-Carboxy-2,5-dihydro-5-oxofuran-2-acetate; 2-Hydroxy-2-hydropyrone-4,6-dicarboxylate; Parapyruvate; 4-Methylene-2-oxoglutarate; (1R,6S)-1,6-Dihydroxycyclohexa-2,4-diene-1-carboxylate; Cyclohexa-1,5-diene-1-carbonyl-CoA; 2-Aminobenzenesulfonate; 3-Sulfocatechol; 3-Hydroxypimeloyl-CoA; 3-Oxopimeloyl-CoA; 6-Carboxyhex-2-enoyl-CoA; 6-Hydroxycyclohex-1-ene-1-carbonyl-CoA; Cyclohexa-2,5-diene-1-carbonyl-CoA; Cyclohexa-1,4-diene-1-carbonyl-CoA; Cyclohex-1-ene-1-carbonyl-CoA; 2-Hydroxycyclohexane-1-carbonyl-CoA; 2-Oxocyclohexane-1-carbonyl-CoA; 6-Oxocyclohex-1-ene-1-carbonyl-CoA; Cyclohexane-1-carboxylate; Cyclohexane-1-carbonyl-CoA; 5-Carboxy-2-pentenoyl-CoA; (S)-5-Oxo-2,5-dihydrofuran-2-acetate; 3,4-Didehydroadipyl-CoA; 3,4-Didehydroadipyl-CoA semialdehyde; 2,3-Epoxy-2,3-dihydrobenzoyl-CoA; 2,6-Dihydroxybenzoate; cis-4-Hydroxycyclohexane-1-carboxylate; 4-Oxocyclohex-2-ene-1-carboxylate; 4-Oxocyclohex-2,5-dienecarboxylate

## Related pathways
  Glycolysis / Gluconeogenesis; Citrate cycle (TCA cycle); Tyrosine metabolism; Phenylalanine metabolism; Aminobenzoate degradation; Folate biosynthesis
